Organism: Robbsia andropogonis. Proteins placed by automatic annotation (unreviewed entries).

Member: cysteine desulfurase (EC 2.8.1.7). Genes: iscS (WM40_16980, A0A0F5JXF9)
  (sulfur carrier)-H + L-cysteine = (sulfur carrier)-SH + L-alanine [RHEA:43892]

Pathway: iron-sulfur cluster biosynthesis (cofactor biosynthesis) in Robbsia andropogonis.
